Pathway: alpha-Linolenic acid metabolism - Denitrificimonas caeni
KEGG pathway dce00592
Organism: Denitrificimonas caeni (Prokaryotes > Bacteria > other Gammaproteobacteria > Denitrificimonas)
Projected from a reference pathway through KEGG orthologs, so not all of it need apply to this organism.
Class: Metabolism > Lipid metabolism

Reactions
3-Oxo-OPC8-CoA => OPC6-CoA. OPC6-CoA + Acetyl-CoA <=> CoA + 3-Oxo-OPC8-CoA (R07891, EC 2.3.1.16). Catalysed by acetyl-CoA acyltransferase: fadA (O6P33_07235).
3-Oxo-OPC6-CoA => OPC4-CoA. OPC4-CoA + Acetyl-CoA <=> CoA + 3-Oxo-OPC6-CoA (R07895, EC 2.3.1.16). Catalysed by acetyl-CoA acyltransferase: fadA.
3-Oxo-OPC4-CoA => (+)-7-Isojasmonic acid CoA. (+)-7-Isojasmonic acid CoA + Acetyl-CoA <=> CoA + 3-Oxo-OPC4-CoA (R07899, EC 2.3.1.16). Catalysed by acetyl-CoA acyltransferase: fadA.
